# Alanine, aspartate and glutamate metabolism - Aminirod propionatiphilus
KEGG pathway aprp00250
Organism: Aminirod propionatiphilus (Prokaryotes > Bacteria > Synergistota > Aminirod)
Genes are placed on KEGG's reference pathway by orthology. The organism may not use every step.
Class: Metabolism > Amino acid metabolism

[Reactions]
- 4-Aminobutanoate <=> Succinate semialdehyde. 4-Aminobutanoate + 2-Oxoglutarate <=> Succinate semialdehyde + L-Glutamate (R01648, EC 2.6.1.19). Catalysed by 4-aminobutyrate aminotransferase: KIH16_04010, KIH16_12400.
- L-Glutamate <=> Ammonia + 2-Oxoglutarate. L-Glutamate + NAD+ + H2O <=> 2-Oxoglutarate + Ammonia + NADH + H+ (R00243, EC 1.4.1.3). Catalysed by glutamate dehydrogenase (NAD(P)+): KIH16_06440.
- L-Glutamate <=> Ammonia + 2-Oxoglutarate. L-Glutamate + NADP+ + H2O <=> 2-Oxoglutarate + Ammonia + NADPH + H+ (R00248, EC 1.4.1.13, 1.4.1.3). Catalysed by glutamate dehydrogenase (NAD(P)+): KIH16_06440; glutamate synthase (NADPH) small chain: gltA (KIH16_08180).
- L-Glutamine + 2-Oxoglutarate => L-Glutamate. 2 L-Glutamate + NADP+ <=> L-Glutamine + 2-Oxoglutarate + NADPH + H+ (R00114, EC 1.4.1.13). Catalysed by glutamate synthase (NADPH) small chain: gltA.
- L-Glutamate => L-Glutamine. ATP + L-Glutamate + Ammonia <=> ADP + Orthophosphate + L-Glutamine (R00253, EC 6.3.1.2). Catalysed by glutamine synthetase: KIH16_04925.
- L-Glutamine => Ammonia + L-Glutamate. L-Glutamine + H2O <=> L-Glutamate + Ammonia (R00256, EC 3.5.1.2, 6.3.5.5). Catalysed by glutaminase: glsA (KIH16_01540); carbamoyl-phosphate synthase large subunit: carB (KIH16_05190); carbamoyl-phosphate synthase small subunit: carA (KIH16_05185); phosphoribosylformylglycinamidine synthase subunit PurQ / glutaminase: purQ (KIH16_05870).
- L-Glutamine => Carbamoyl phosphate. 2 ATP + L-Glutamine + HCO3- + H2O <=> 2 ADP + Orthophosphate + L-Glutamate + Carbamoyl phosphate (R00575, EC 6.3.5.5). Catalysed by carbamoyl-phosphate synthase large subunit: carB; carbamoyl-phosphate synthase small subunit: carA.
- 2-Oxoglutaramate => 2-Oxoglutarate. 2-Oxoglutaramate + H2O <=> 2-Oxoglutarate + Ammonia (R00269, EC 3.5.1.3). Catalysed by omega-amidase: KIH16_05005, KIH16_05050, KIH16_05285.
- L-Glutamine => D-Glucosamine 6-phosphate. L-Glutamine + D-Fructose 6-phosphate <=> L-Glutamate + D-Glucosamine 6-phosphate (R00768, EC 2.6.1.16). Catalysed by glutamine---fructose-6-phosphate transaminase (isomerizing): glmS (KIH16_07600).
- L-Glutamine => 5-Phosphoribosylamine. 5-Phosphoribosylamine + Diphosphate + L-Glutamate <=> L-Glutamine + 5-Phospho-alpha-D-ribose 1-diphosphate + H2O (R01072, EC 2.4.2.14). Catalysed by amidophosphoribosyltransferase: purF (KIH16_05860).
- (S)-1-Pyrroline-5-carboxylate <=> L-Glutamate. (S)-1-Pyrroline-5-carboxylate + NAD+ + 2 H2O <=> L-Glutamate + NADH + H+ (R00707, EC 1.2.1.88). Catalysed by 1-pyrroline-5-carboxylate dehydrogenase: pruA (KIH16_00350), pruA (KIH16_11640).
- (S)-1-Pyrroline-5-carboxylate <=> L-Glutamate. (S)-1-Pyrroline-5-carboxylate + NADP+ + 2 H2O <=> L-Glutamate + NADPH + H+ (R00708, EC 1.2.1.88). Catalysed by 1-pyrroline-5-carboxylate dehydrogenase: pruA.
- Pyruvate => L-Alanine. L-Alanine + NAD+ + H2O <=> Pyruvate + Ammonia + NADH + H+ (R00396, EC 1.4.1.1). Catalysed by alanine dehydrogenase: ald (KIH16_05090).
- L-Alanine => Pyruvate. L-Alanine + Glyoxylate <=> Pyruvate + Glycine (R00369, EC 2.6.1.44). Catalysed by alanine-glyoxylate transaminase / serine-glyoxylate transaminase / serine-pyruvate transaminase: KIH16_07235.
- 2-Oxosuccinamate => Oxaloacetate. 2-Oxosuccinamate + H2O <=> Oxaloacetate + Ammonia (R00348, EC 3.5.1.3). Catalysed by omega-amidase: KIH16_05005, KIH16_05050, KIH16_05285.
- L-Aspartate <=> Oxaloacetate. L-Aspartate + 2-Oxoglutarate <=> Oxaloacetate + L-Glutamate (R00355, EC 2.6.1.1). Catalysed by aspartate aminotransferase: KIH16_11890.
- L-Asparagine => L-Aspartate. L-Asparagine + H2O <=> L-Aspartate + Ammonia (R00485, EC 3.5.1.1). Catalysed by L-asparaginase: KIH16_02410, KIH16_07765.
- L-Aspartate => Fumarate. L-Aspartate <=> Fumarate + Ammonia (R00490, EC 4.3.1.1). Catalysed by aspartate ammonia-lyase: KIH16_08015.
- L-Aspartate => N6-(1,2-Dicarboxyethyl)-AMP. GTP + IMP + L-Aspartate <=> GDP + Orthophosphate + N6-(1,2-Dicarboxyethyl)-AMP (R01135, EC 6.3.4.4). Catalysed by adenylosuccinate synthase: KIH16_04260.
- N6-(1,2-Dicarboxyethyl)-AMP => Fumarate. N6-(1,2-Dicarboxyethyl)-AMP <=> Fumarate + AMP (R01083, EC 4.3.2.2). Catalysed by adenylosuccinate lyase: KIH16_06245.
- L-Aspartate => N-Carbamoyl-L-aspartate. Carbamoyl phosphate + L-Aspartate <=> Orthophosphate + N-Carbamoyl-L-aspartate (R01397, EC 2.1.3.2). Catalysed by aspartate carbamoyltransferase catalytic subunit: KIH16_06135.
- L-Aspartate => N-(L-Arginino)succinate. ATP + L-Citrulline + L-Aspartate <=> AMP + Diphosphate + N-(L-Arginino)succinate (R01954, EC 6.3.4.5). Catalysed by argininosuccinate synthase: KIH16_05615.
- N-(L-Arginino)succinate => Fumarate. N-(L-Arginino)succinate <=> Fumarate + L-Arginine (R01086, EC 4.3.2.1). Catalysed by argininosuccinate lyase: argH (KIH16_09575).
